Organism: Petunia axillaris
Source: MapMan bin assignment (PLAZA 5.0)

Genes assigned to this bin (1):
- Peaxi162Scf00919g00313

MapMan bin: Cell wall organisation > sporopollenin > biosynthesis > tetraketide alpha-pyrone reductase (TKPR)
Identifier: 21.8.1.6
Parent bin: Cell wall organisation > sporopollenin > biosynthesis
